FMN biosynthesis in Butyrivibrio proteoclasticus

Class: Cofactor biosynthesis. Proteins placed by automatic annotation (unreviewed entries).

Sub-pathway: FMN from riboflavin (ATP route)
Step 1 of 1: riboflavin kinase (EC 2.7.1.26); FAD synthase (EC 2.7.7.2). Genes: SAMN04487928_10970 (A0A1I5TJM5)
  riboflavin + ATP = FMN + ADP + H(+) [RHEA:14357]
  FMN + ATP + H(+) = FAD + diphosphate [RHEA:17237]
